Glycolysis in Methyloprofundus sedimenti

Class: Carbohydrate degradation. Proteins placed by automatic annotation (unreviewed entries).

Sub-pathway: D-glyceraldehyde 3-phosphate and glycerone phosphate from D-glucose
Step 2 of 4: glucose-6-phosphate isomerase (EC 5.3.1.9). Genes: pgi (AU255_00315, A0A1V8M4B4)
  alpha-D-glucose 6-phosphate = beta-D-fructose 6-phosphate [RHEA:11816]

Sub-pathway: D-glyceraldehyde 3-phosphate from glycerone phosphate
Step 1 of 1: triose-phosphate isomerase (EC 5.3.1.1). Genes: tpiA (AU255_09135, A0A1V8M9N3)
  D-glyceraldehyde 3-phosphate = dihydroxyacetone phosphate [RHEA:18585]

Sub-pathway: pyruvate from D-glyceraldehyde 3-phosphate
Step 2 of 5: phosphoglycerate kinase (EC 2.7.2.3). Genes: pgk (AU255_08820, A0A1V8M8S8)
  (2R)-3-phosphoglycerate + ATP = (2R)-3-phospho-glyceroyl phosphate + ADP [RHEA:14801]
Step 3 of 5: phosphoglycerate mutase (2,3-diphosphoglycerate-dependent) (EC 5.4.2.11); phosphoglycerate mutase (2,3-diphosphoglycerate-independent) (EC 5.4.2.12). Genes: gpmI (AU255_18240, A0A1V8M1H1)
  (2R)-2-phosphoglycerate = (2R)-3-phosphoglycerate [RHEA:15901]
Step 4 of 5: phosphopyruvate hydratase (EC 4.2.1.11). Genes: eno (AU255_10725, A0A1V8M9I3)
  (2R)-2-phosphoglycerate = phosphoenolpyruvate + H2O [RHEA:10164]
Step 5 of 5: pyruvate kinase (EC 2.7.1.40). Genes: AU255_13355 (A0A1V8M436), AU255_14160 (A0A1V8M440)
  pyruvate + ATP = phosphoenolpyruvate + ADP + H(+) [RHEA:18157]
